L-arabinan degradation in Sphingopyxis alaskensis RB2256

Class: Glycan metabolism. Proteins placed by automatic annotation (unreviewed entries).

Other members. Genes: Sala_0737 (Q1GV65)
